Uqcc1
Organism: Rattus norvegicus (translated from human by orthology)
Evidence: text mining, prediction, high-throughput screens or automatic expansion of pathway diagrams; not curated as such by hand
Identifier: M0RAB6

Text-mined or predicted regulation:
1. A6IUK8 regulates transcription of Uqcc1 [HTRIdb, ReMap, DoRothEA confidence D; PMID 21245298]
2. Transcription factors without a cited paper, each regulates transcription of Uqcc1: A0A0G2K7Q3, A0A8I5ZMT2, A0A8I5ZW83, A6HRJ3, A6HTZ6, A6JDG0, A6JL80, A6JMJ5, A6K2T4, A6K4S7, A6KC47, Atf3, Bhlhe40, Brf2, Cdx2, Creb1, Elf3, Esrra, Fosl1, Fosl2, Foxp2, Hnf1b, Jun, Jund, Klf6, Maff, Max, Myod1, Nfe2l2, Nfya, Nr1h2, Nr2c2, Nr2f2, Nr2f6, Nrf1, Pax6, Pax8, Prox1, Runx2, Rxra, Smad1, Smad3, Snai2, Sox9, Tcf7l2, Tead4, Terf1, Tp63, Usf2, Zeb1, Zfp658, Zkscan1 [ReMap, DoRothEA confidence D]; A0A8I5ZMQ8, Egr1, Esr1, Ets1, Foxp1, Gata2, Gata3, Hnf4a, Mitf, Tfap2c [PAZAR, DoRothEA confidence D]; A6JL60 [ENCODE-proximal, ReMap, DoRothEA confidence D]; Fos, Tp53 [PAZAR, ReMap, DoRothEA confidence B]; Mbd1, Zc3h8 [ARACNe-GTEx, ReMap, DoRothEA confidence C]; Nr3c1 [HOCOMOCO, JASPAR, ReMap, DoRothEA confidence C]